# Protein modification > glycosylation > N-linked glycosylation > complex N-glycan maturation > beta-1,2-xylosyltransferase

Organism: Chara braunii
Source: MapMan bin assignment (PLAZA 5.0)

Genes assigned to this bin (1):
- CBR_g22021

Identifier: 18.1.1.6.7
Parent bin: Protein modification > glycosylation > N-linked glycosylation > complex N-glycan maturation
